MapMan bin: Vesicle trafficking > post-Golgi trafficking > target membrane fusion > membrane fusion complexes > Qa-type SNARE components
Species: Miscanthus sinensis
Database: MapMan bin assignment (PLAZA 5.0)
Identifier: 22.3.5.1.1
Parent bin: Vesicle trafficking > post-Golgi trafficking > target membrane fusion > membrane fusion complexes
Child terms with annotated genes: Vesicle trafficking > post-Golgi trafficking > target membrane fusion > membrane fusion complexes > Qa-type SNARE components > SYP1-group component (13); Vesicle trafficking > post-Golgi trafficking > target membrane fusion > membrane fusion complexes > Qa-type SNARE components > SYP2-group component (4); Vesicle trafficking > post-Golgi trafficking > target membrane fusion > membrane fusion complexes > Qa-type SNARE components > SYP3-group component (4); Vesicle trafficking > post-Golgi trafficking > target membrane fusion > membrane fusion complexes > Qa-type SNARE components > SYP4-group component (4); Vesicle trafficking > post-Golgi trafficking > target membrane fusion > membrane fusion complexes > Qa-type SNARE components > SYP8-group component (3)

Vesicle trafficking > post-Golgi trafficking > target membrane fusion > membrane fusion complexes > Qa-type SNARE components > SYP1-group component (13):
- Misin01G057300
- Misin02G042000
- Misin03G005300
- Misin03G006200
- Misin03G282600
- Misin04G306200
- Misin07G089700
- Misin08G086200
- Misin14G107800
- Misin15G082600
- Misin15G124500
- Misin18G172400
- Misin19G173100

Vesicle trafficking > post-Golgi trafficking > target membrane fusion > membrane fusion complexes > Qa-type SNARE components > SYP2-group component (4):
- Misin19G097400
- Misin06G090400
- Misin05G115300
- Misin08G254300

Vesicle trafficking > post-Golgi trafficking > target membrane fusion > membrane fusion complexes > Qa-type SNARE components > SYP3-group component (4):
- Misin05G063200
- Misin06G037100
- Misin16G218000
- Misin17G219300

Vesicle trafficking > post-Golgi trafficking > target membrane fusion > membrane fusion complexes > Qa-type SNARE components > SYP4-group component (4):
- Misin05G026600
- Misin06G015700
- Misin18G007000
- Misin19G015200

Vesicle trafficking > post-Golgi trafficking > target membrane fusion > membrane fusion complexes > Qa-type SNARE components > SYP8-group component (3):
Misin12G172000, Misin12G163300, Misin11G153300
